Pathway: Nicotinate and nicotinamide metabolism - Mycobacterium shinjukuense
KEGG pathway mshj00760
Organism: Mycobacterium shinjukuense (Prokaryotes > Bacteria > Actinomycetota > Mycobacterium)
The steps and any description are KEGG's general ones. This genome's genes are matched to them by orthology.
Class: Metabolism > Metabolism of cofactors and vitamins

## NAD biosynthesis, aspartate => quinolinate => NAD (module M00115, complete in this genome)
(1) L-Aspartate => Iminoaspartate. L-Aspartate + Oxygen <=> Iminoaspartate + Hydrogen peroxide (R00481, EC 1.4.3.16). Catalysed by L-aspartate oxidase: nadB (MSHI_16140).
(2) Iminoaspartate => Quinolinate. Quinolinate + 2 H2O + Orthophosphate <=> Iminoaspartate + Glycerone phosphate (R04292, EC 2.5.1.72). Catalysed by quinolinate synthase: nadA (MSHI_16150).
(3) Quinolinate => Nicotinate D-ribonucleotide. Nicotinate D-ribonucleotide + Diphosphate + CO2 <=> Quinolinate + 5-Phospho-alpha-D-ribose 1-diphosphate (R03348, EC 2.4.2.19). Catalysed by nicotinate-nucleotide pyrophosphorylase (carboxylating): nadC (MSHI_16130).
(4) Nicotinate D-ribonucleotide <=> Deamino-NAD+. ATP + Nicotinate D-ribonucleotide <=> Diphosphate + Deamino-NAD+ (R03005, EC 2.7.7.18). Catalysed by nicotinate-nucleotide adenylyltransferase: nadD (MSHI_07850).
(5) Deamino-NAD+ => NAD+. ATP + Deamino-NAD+ + L-Glutamine + H2O <=> AMP + Diphosphate + NAD+ + L-Glutamate (R00257, EC 6.3.5.1). Catalysed by NAD+ synthase (glutamine-hydrolysing): nadE (MSHI_07750).

## Further reactions
Succinate semialdehyde => Succinate. Succinate semialdehyde + NAD+ + H2O <=> Succinate + NADH + H+ (R00713, EC 1.2.1.16). Catalysed by succinate-semialdehyde dehydrogenase / glutarate-semialdehyde dehydrogenase: gabD2 (MSHI_14630), MSHI_26010, gabD1 (MSHI_32460).
Succinate semialdehyde => Succinate. Succinate semialdehyde + NADP+ + H2O <=> Succinate + NADPH + H+ (R00714, EC 1.2.1.16, 1.2.1.79). Catalysed by succinate-semialdehyde dehydrogenase / glutarate-semialdehyde dehydrogenase: gabD2, MSHI_26010, gabD1.
Nicotinate D-ribonucleotide <=> Nicotinate. Nicotinate D-ribonucleotide + Diphosphate + ADP + Orthophosphate <=> Nicotinate + 5-Phospho-alpha-D-ribose 1-diphosphate + ATP + H2O + H+ (R01724, EC 6.3.4.21). Catalysed by nicotinate phosphoribosyltransferase: pncB1 (MSHI_05550), pncB2 (MSHI_28520).
Nicotinate D-ribonucleoside <=> Nicotinate. Nicotinate D-ribonucleoside + Orthophosphate <=> Nicotinate + alpha-D-Ribose 1-phosphate + H+ (R02295, EC 2.4.2.1). Catalysed by purine-nucleoside phosphorylase: punA (MSHI_25580).
Deamino-NAD+ => Nicotinate D-ribonucleotide. Deamino-NAD+ + H2O <=> AMP + Nicotinate D-ribonucleotide (R03004, EC 3.6.1.22, 3.6.1.9). Catalysed by NAD+ diphosphatase: nudC (MSHI_24250); nucleoside triphosphate diphosphatase: mazG (MSHI_02210).
Nicotinamide => Nicotinate. Nicotinamide + H2O <=> Nicotinate + Ammonia (R01268, EC 3.5.1.19). Catalysed by nicotinamidase/pyrazinamidase: pncA (MSHI_12090).
NAD+ => Nicotinamide D-ribonucleotide. NAD+ + H2O <=> AMP + Nicotinamide D-ribonucleotide (R00103, EC 3.6.1.22, 3.6.1.9). Catalysed by NAD+ diphosphatase: nudC; nucleoside triphosphate diphosphatase: mazG.
Nicotinamide D-ribonucleotide <=> NAD+. ATP + Nicotinamide D-ribonucleotide <=> Diphosphate + NAD+ (R00137, EC 2.7.7.18). Catalysed by nicotinate-nucleotide adenylyltransferase: nadD.
NAD+ => NADP+. ATP + NAD+ <=> ADP + NADP+ (R00104, EC 2.7.1.23). Catalysed by NAD+ kinase: ppnK (MSHI_15030).
NAD+ <=> NADP+. NADPH + NAD+ <=> NADP+ + NADH (R00112, EC 1.6.1.1). Catalysed by NAD(P) transhydrogenase: sthA (MSHI_20670).
NAD+ => Nicotinamide. NAD+ + Histone N6-acetyl-L-lysine + H2O <=> Nicotinamide + Histone-L-lysine + O-Acetyl-ADP-ribose + H+ (R10633, EC 2.3.1.286). Catalysed by NAD-dependent protein deacetylase/lipoamidase: cobB (MSHI_03610).
NAD+ => Nicotinamide. NAD+ + Protein N6-acetyl-L-lysine + H2O <=> Nicotinamide + Protein lysine + O-Acetyl-ADP-ribose + H+ (R10634, EC 2.3.1.286). Catalysed by NAD-dependent protein deacetylase/lipoamidase: cobB.
NAD+ <=> NADP+. NADPH + NAD+ + H+ <=> NADP+ + NADH + H+ (R13176, EC 7.1.1.1). Catalysed by proton-translocating NAD(P)+ transhydrogenase subunit alpha: pntAb (MSHI_33220), pntAa (MSHI_33230); proton-translocating NAD(P)+ transhydrogenase subunit beta: pntB (MSHI_33210).
Nicotinamide-beta-riboside <=> Nicotinamide. Nicotinamide-beta-riboside + Orthophosphate <=> Nicotinamide + alpha-D-Ribose 1-phosphate (R02294, EC 2.4.2.1). Catalysed by purine-nucleoside phosphorylase: punA.

## Modules complete in this genome
NAD biosynthesis, aspartate => quinolinate => NAD (M00115)
